Juvenile-Onset Dystonia
Mus musculus, Rat Genome Database disease ontology annotations

Identifier: DOID:9006985
Synonyms: DEVELOPMENTAL MALFORMATIONS-DEAFNESS-DYSTONIA SYNDROME; DJO
Parent terms: is a dystonia
Evidence codes: ISO sequence orthology

Genes annotated directly (1):
- Actb (actin, beta): ISO from CTD; ISO from OMIM
